1-deoxy-D-xylulose 5-phosphate biosynthesis in Sebaldella termitidis ATCC 33386

Class: Metabolic intermediate biosynthesis. Proteins placed by automatic annotation (unreviewed entries).

Sub-pathway: 1-deoxy-D-xylulose 5-phosphate from D-glyceraldehyde 3-phosphate and pyruvate
Step 1 of 1: 1-deoxy-D-xylulose-5-phosphate synthase (EC 2.2.1.7). Genes: dxs (Sterm_0182, D1AKQ1)
  D-glyceraldehyde 3-phosphate + pyruvate + H(+) = 1-deoxy-D-xylulose 5-phosphate + CO2 [RHEA:12605]
